# Peptidoglycan biosynthesis - Bacillus aquiflavi
KEGG pathway baqu00550
Organism: Bacillus aquiflavi (Prokaryotes > Bacteria > Bacilli > Bacillus)
Derived from the reference map by orthology, which does not show that the pathway is active here.
Only part of this genome's gene assignments is listed here.
Class: Metabolism > Glycan biosynthesis and metabolism

Peptidoglycan is a macromolecule made of long aminosugar strands cross-linked by short peptides. It forms the cell wall in bacteria surrounding the cytoplasmic membrane. The glycan strands are typically comprised of repeating N-acetylglucosamine (GlcNAc) and N-acetylmuramic acid (MurNAc) disaccharides. Each MurNAc is linked to a peptide of three to five amino acid residues. Disaccharide subunits are first assembled on the cytoplasmic side of the bacterial membrane on a polyisoprenoid anchor (lipid I and II). Polymerization of disaccharide subunits by transglycosylases and cross-linking of glycan strands by transpeptidases occur on the other side of the membrane. Bacterial cell wall biosynthesis inhibitors form a major class of antibiotics.

Reactions:
- UDP-N-acetyl-alpha-D-glucosamine => UDP-N-acetyl-3-(1-carboxyvinyl)-D-glucosamine. Phosphoenolpyruvate + UDP-N-acetyl-alpha-D-glucosamine <=> UDP-N-acetyl-3-(1-carboxyvinyl)-D-glucosamine + Orthophosphate (R00660, EC 2.5.1.7). Catalysed by UDP-N-acetylglucosamine 1-carboxyvinyltransferase: murA (K6959_15065), K6959_15285.
- UDP-N-acetylmuramate => UDP-N-acetylmuramoyl-L-alanine. ATP + UDP-N-acetylmuramate + L-Alanine <=> ADP + Orthophosphate + UDP-N-acetylmuramoyl-L-alanine (R03193, EC 6.3.2.8). Catalysed by UDP-N-acetylmuramate--alanine ligase: murC (K6959_13040).
- UDP-N-acetylmuramoyl-L-alanyl-gamma-D-glutamyl-L-lysine + D-Alanyl-D-alanine => UDPMurNAc(oyl-L-Ala-D-gamma-Glu-L-Lys-D-Ala-D-Ala). ATP + UDP-N-acetylmuramoyl-L-alanyl-gamma-D-glutamyl-L-lysine + D-Alanyl-D-alanine <=> ADP + Orthophosphate + UDPMurNAc(oyl-L-Ala-D-gamma-Glu-L-Lys-D-Ala-D-Ala) (R04573, EC 6.3.2.10). Catalysed by UDP-N-acetylmuramoyl-tripeptide--D-alanyl-D-alanine ligase: K6959_00170.
- UDPMurNAc(oyl-L-Ala-D-gamma-Glu-L-Lys-D-Ala-D-Ala) + di-trans,poly-cis-Undecaprenyl phosphate => MurAc(oyl-L-Ala-D-gamma-Glu-L-Lys-D-Ala-D-Ala)-diphospho-undecaprenol. UDPMurNAc(oyl-L-Ala-D-gamma-Glu-L-Lys-D-Ala-D-Ala) + di-trans,poly-cis-Undecaprenyl phosphate <=> UMP + MurAc(oyl-L-Ala-D-gamma-Glu-L-Lys-D-Ala-D-Ala)-diphospho-undecaprenol (R05629, EC 2.7.8.13). Catalysed by phospho-N-acetylmuramoyl-pentapeptide-transferase: mraY (K6959_05440).
- MurAc(oyl-L-Ala-D-gamma-Glu-L-Lys-D-Ala-D-Ala)-diphospho-undecaprenol => Undecaprenyl-diphospho-N-acetylmuramoyl-(N-acetylglucosamine)-L-alanyl-gamma-D-glutamyl-L-lysyl-D-alanyl-D-alanine. MurAc(oyl-L-Ala-D-gamma-Glu-L-Lys-D-Ala-D-Ala)-diphospho-undecaprenol + UDP-N-acetyl-alpha-D-glucosamine <=> Undecaprenyl-diphospho-N-acetylmuramoyl-(N-acetylglucosamine)-L-alanyl-gamma-D-glutamyl-L-lysyl-D-alanyl-D-alanine + UDP (R05662, EC 2.4.1.227). Catalysed by UDP-N-acetylglucosamine--N-acetylmuramyl-(pentapeptide) pyrophosphoryl-undecaprenol N-acetylglucosamine transferase: murG (K6959_05455).
- UDP-N-acetylmuramoyl-L-alanyl-D-glutamate => UDP-N-acetylmuramoyl-L-alanyl-gamma-D-glutamyl-meso-2,6-diaminopimelate. ATP + UDP-N-acetylmuramoyl-L-alanyl-D-glutamate + meso-2,6-Diaminoheptanedioate <=> ADP + Orthophosphate + UDP-N-acetylmuramoyl-L-alanyl-gamma-D-glutamyl-meso-2,6-diaminopimelate (R02788, EC 6.3.2.13). Catalysed by UDP-N-acetylmuramoyl-L-alanyl-D-glutamate--2,6-diaminopimelate ligase: K6959_05430.
- UDP-N-acetylmuramoyl-L-alanyl-gamma-D-glutamyl-meso-2,6-diaminopimelate + D-Alanyl-D-alanine => UDP-N-acetylmuramoyl-L-alanyl-D-glutamyl-6-carboxy-L-lysyl-D-alanyl-D-alanine. ATP + UDP-N-acetylmuramoyl-L-alanyl-gamma-D-glutamyl-meso-2,6-diaminopimelate + D-Alanyl-D-alanine <=> ADP + Orthophosphate + UDP-N-acetylmuramoyl-L-alanyl-D-glutamyl-6-carboxy-L-lysyl-D-alanyl-D-alanine (R04617, EC 6.3.2.10). Catalysed by UDP-N-acetylmuramoyl-tripeptide--D-alanyl-D-alanine ligase: K6959_00170.
- UDP-N-acetylmuramoyl-L-alanyl-D-glutamyl-6-carboxy-L-lysyl-D-alanyl-D-alanine + di-trans,poly-cis-Undecaprenyl phosphate => Undecaprenyl-diphospho-N-acetylmuramoyl-L-alanyl-D-glutamyl-meso-2,6-diaminopimeloyl-D-alanyl-D-alanine. UDP-N-acetylmuramoyl-L-alanyl-D-glutamyl-6-carboxy-L-lysyl-D-alanyl-D-alanine + di-trans,poly-cis-Undecaprenyl phosphate <=> UMP + Undecaprenyl-diphospho-N-acetylmuramoyl-L-alanyl-D-glutamyl-meso-2,6-diaminopimeloyl-D-alanyl-D-alanine (R05630, EC 2.7.8.13). Catalysed by phospho-N-acetylmuramoyl-pentapeptide-transferase: mraY.
- Undecaprenyl-diphospho-N-acetylmuramoyl-L-alanyl-D-glutamyl-meso-2,6-diaminopimeloyl-D-alanyl-D-alanine => Undecaprenyl-diphospho-N-acetylmuramoyl-(N-acetylglucosamine)-L-alanyl-D-glutamyl-meso-2,6-diaminopimeloyl-D-alanyl-D-alanine. Undecaprenyl-diphospho-N-acetylmuramoyl-L-alanyl-D-glutamyl-meso-2,6-diaminopimeloyl-D-alanyl-D-alanine + UDP-N-acetyl-alpha-D-glucosamine <=> Undecaprenyl-diphospho-N-acetylmuramoyl-(N-acetylglucosamine)-L-alanyl-D-glutamyl-meso-2,6-diaminopimeloyl-D-alanyl-D-alanine + UDP (R05032, EC 2.4.1.227). Catalysed by UDP-N-acetylglucosamine--N-acetylmuramyl-(pentapeptide) pyrophosphoryl-undecaprenol N-acetylglucosamine transferase: murG.
- D-Alanine <=> D-Alanyl-D-alanine. ATP + 2 D-Alanine <=> ADP + Orthophosphate + D-Alanyl-D-alanine (R01150, EC 6.3.2.4). Catalysed by D-alanine-D-alanine ligase: K6959_00165.
- di-trans,poly-cis-Undecaprenol => di-trans,poly-cis-Undecaprenyl phosphate. ATP + di-trans,poly-cis-Undecaprenol <=> ADP + di-trans,poly-cis-Undecaprenyl phosphate (R05626, EC 2.7.1.66). Catalysed by undecaprenol kinase: K6959_11215.
- trans,trans-Farnesyl diphosphate => di-trans,poly-cis-Undecaprenyl diphosphate. trans,trans-Farnesyl diphosphate + 8 Isopentenyl diphosphate <=> di-trans,poly-cis-Undecaprenyl diphosphate + 8 Diphosphate (R06447, EC 2.5.1.31). Catalysed by undecaprenyl diphosphate synthase: K6959_06040.
- di-trans,poly-cis-Undecaprenyl diphosphate => di-trans,poly-cis-Undecaprenyl phosphate. di-trans,poly-cis-Undecaprenyl diphosphate + H2O <=> di-trans,poly-cis-Undecaprenyl phosphate + Orthophosphate (R05627, EC 3.6.1.27). Catalysed by undecaprenyl-diphosphatase: K6959_04010, K6959_08890; undecaprenyl-diphosphatase: K6959_02585, K6959_07970.

Other genes on the map:
- spoVE (K6959_05450): stage V sporulation protein E [K03588; EC 2.4.99.28]
- K6959_09705: PBP1A family penicillin-binding protein [K05366; EC 2.4.99.28, 3.4.16.4]
- K6959_00070: rod shape-determining protein RodA [K05837; EC 2.4.99.28]
- K6959_14185: FtsW\/RodA\/SpoVE family cell cycle protein [K05837; EC 2.4.99.28]
- K6959_10210: D-alanyl-D-alanine carboxypeptidase [K07258; EC 3.4.16.4]
- K6959_10290: D-alanyl-D-alanine carboxypeptidase [K07258; EC 3.4.16.4]
- K6959_11970: D-alanyl-D-alanine carboxypeptidase [K07258; EC 3.4.16.4]
- K6959_16810: D-alanyl-D-alanine carboxypeptidase [K07258; EC 3.4.16.4]
- K6959_09095: D-alanyl-D-alanine carboxypeptidase family protein [K07260; EC 3.4.17.14]
- K6959_03235: penicillin-binding protein 1A [K12555; EC 2.4.99.28, 3.4.16.4]
